A KEGG organism pathway
Organism: Methylomarinovum tepidoasis (Prokaryotes > Bacteria > other Gammaproteobacteria > Methylomarinovum)
Derived from the reference map by orthology, which does not show that the pathway is active here.
Only part of this genome's gene assignments is listed here.

## Reactions
* Succinate semialdehyde => Succinate. Succinate semialdehyde + NAD+ + H2O <=> Succinate + NADH + H+ (R00713, EC 1.2.1.16). Catalysed by succinate-semialdehyde dehydrogenase / glutarate-semialdehyde dehydrogenase: MIN45_P0355.
* Succinate semialdehyde => Succinate. Succinate semialdehyde + NADP+ + H2O <=> Succinate + NADPH + H+ (R00714, EC 1.2.1.16, 1.2.1.79). Catalysed by succinate-semialdehyde dehydrogenase / glutarate-semialdehyde dehydrogenase: MIN45_P0355.
* Succinate <=> Fumarate. Quinone + Succinate <=> Hydroquinone + Fumarate (R02164, EC 1.3.5.1). Catalysed by succinate dehydrogenase flavoprotein subunit: MIN45_P2313; succinate dehydrogenase iron-sulfur subunit: MIN45_P2312; succinate dehydrogenase cytochrome b subunit: MIN45_P2315; succinate dehydrogenase membrane anchor subunit: MIN45_P2314.
* Pyruvate => (S)-2-Acetolactate. (S)-2-Acetolactate + CO2 <=> 2 Pyruvate (R00226, EC 2.2.1.6). Catalysed by acetolactate synthase I/II/III large subunit: MIN45_P0661; acetolactate synthase I/III small subunit: MIN45_P0660.
* Glutaconyl-1-CoA => Crotonoyl-CoA. Glutaconyl-1-CoA <=> Crotonoyl-CoA + CO2 (R03028, EC 1.3.8.6, 7.2.4.5). Catalysed by carboxybiotin decarboxylase: MIN45_P1779.

The pathway described above: Butanoate metabolism - Methylomarinovum tepidoasis
KEGG pathway meiy00650
Class: Metabolism > Carbohydrate metabolism
